Tyrosine metabolism in Streptomonospora alba YIM 90003
Subsystem of EMBL GEMs Streptomonospora alba YIM 90003, a genome-scale metabolic model of Streptomonospora alba YIM 90003. It holds 3 reactions and 2 genes.
The model file names no subsystems; reactions are grouped by the subsystem or pathway that their identifiers have in BiGG, VMH, KEGG or MetaCyc, so a group may be only a fragment of its pathway.

reaction | equation | compartment | EC | gene rule | PMID
4 carboxy 2 hydroxymuconate 6 semialdehyde dehydrogenase | H2O + NAD+ + 2-Hydroxy-5-carboxymethylmuconate-Semialdehyde -> 2 H+ + NADH + 5-Carboxymethyl-2-hydroxymuconate | cytosol | 1.2.1.60 | - | -
5 carboxymethyl 2 hydroxymuconate delta isomerase | 5-Carboxymethyl-2-hydroxymuconate -> 5-Carboxy-2-oxohept-3-enedioate | cytosol | 5.3.3.10 | - | -
2-hydroxyhepta-2,4-diene-1,7-dioate isomerase | 2-Hydroxyhepta-2-4-dienedioate <-> 2-Oxohept-3-ene-1,7-dioate | cytosol | - | WP_040270811.1 or WP_084722912.1 | -